A KEGG organism pathway
Organism: Pectobacterium odoriferum (Prokaryotes > Bacteria > Enterobacteria > Pectobacterium)
Derived from the reference map by orthology, which does not show that the pathway is active here.

Reaction sequence 1 (genes listed for only part of it)
Step 1: GTP => Formamidopyrimidine nucleoside triphosphate. GTP + H2O <=> Formamidopyrimidine nucleoside triphosphate (R00428, EC 3.5.4.16). Catalysed by GTP cyclohydrolase IA: folE (BCS7_08355).
Step 2: Formamidopyrimidine nucleoside triphosphate => 2,5-Diaminopyrimidine nucleoside triphosphate. Formamidopyrimidine nucleoside triphosphate + H2O <=> 2,5-Diaminopyrimidine nucleoside triphosphate + Formate (R05046, EC 3.5.4.16). Catalysed by GTP cyclohydrolase IA: folE.
Step 3: 2,5-Diaminopyrimidine nucleoside triphosphate <=> 2,5-Diamino-6-(5'-triphosphoryl-3',4'-trihydroxy-2'-oxopentyl)-amino-4-oxopyrimidine (R05048, EC 3.5.4.16). Catalysed by GTP cyclohydrolase IA: folE.
Step 4: 2,5-Diamino-6-(5'-triphosphoryl-3',4'-trihydroxy-2'-oxopentyl)-amino-4-oxopyrimidine => 7,8-Dihydroneopterin 3'-triphosphate. 7,8-Dihydroneopterin 3'-triphosphate + H2O <=> 2,5-Diamino-6-(5'-triphosphoryl-3',4'-trihydroxy-2'-oxopentyl)-amino-4-oxopyrimidine (R04639, EC 3.5.4.16). Catalysed by GTP cyclohydrolase IA: folE.
Step 5: 7,8-Dihydroneopterin 3'-triphosphate => Dihydroneopterin phosphate. 7,8-Dihydroneopterin 3'-triphosphate + H2O <=> Dihydroneopterin phosphate + Diphosphate (R04638, EC 3.6.1.67). Catalysed by dihydroneopterin triphosphate diphosphatase: nudB (BCS7_09095).
Step 6: Dihydroneopterin phosphate => 7,8-Dihydroneopterin. Reaction R04621. No gene is listed for this step.
* Alternative to steps 5-6: 7,8-Dihydroneopterin 3'-triphosphate => 7,8-Dihydroneopterin. 7,8-Dihydroneopterin 3'-triphosphate + 3 H2O <=> 7,8-Dihydroneopterin + 3 Orthophosphate (R04620, EC 3.1.3.1). Catalysed by alkaline phosphatase: BCS7_19560.
Step 7: 7,8-Dihydroneopterin => 6-(Hydroxymethyl)-7,8-dihydropterin. 7,8-Dihydroneopterin <=> Glycolaldehyde + 6-(Hydroxymethyl)-7,8-dihydropterin (R03504, EC 4.1.2.25). Catalysed by 7,8-dihydroneopterin aldolase/epimerase/oxygenase: folB (BCS7_17195).
Step 8: 6-(Hydroxymethyl)-7,8-dihydropterin => 6-Hydroxymethyl-7,8-dihydropterin diphosphate. ATP + 6-(Hydroxymethyl)-7,8-dihydropterin <=> AMP + 6-Hydroxymethyl-7,8-dihydropterin diphosphate (R03503, EC 2.7.6.3). Catalysed by 2-amino-4-hydroxy-6-hydroxymethyldihydropteridine diphosphokinase: BCS7_15805.
Step 9: From the product of step 7: 6-(Hydroxymethyl)-7,8-dihydropterin => Dihydropteroate. 6-(Hydroxymethyl)-7,8-dihydropterin + 4-Aminobenzoate <=> Dihydropteroate + H2O (R03066, EC 2.5.1.15). Catalysed by dihydropteroate synthase: folP (BCS7_02900).
Step 10: From the product of step 8: 6-Hydroxymethyl-7,8-dihydropterin diphosphate => Dihydropteroate. 6-Hydroxymethyl-7,8-dihydropterin diphosphate + 4-Aminobenzoate <=> Diphosphate + Dihydropteroate (R03067, EC 2.5.1.15). Catalysed by dihydropteroate synthase: folP.
Step 11: Dihydropteroate => Dihydrofolate. ATP + Dihydropteroate + L-Glutamate <=> ADP + Orthophosphate + Dihydrofolate (R02237, EC 6.3.2.12, 6.3.2.17). Catalysed by dihydrofolate synthase / folylpolyglutamate synthase: BCS7_14275.
Step 12: Dihydrofolate <=> Tetrahydrofolate. Tetrahydrofolate + NAD+ <=> Dihydrofolate + NADH + H+ (R00936, EC 1.5.1.3). Catalysed by dihydrofolate reductase: folA (BCS7_18225); dihydromonapterin reductase / dihydrofolate reductase: BCS7_11570. Alternatively: Tetrahydrofolate + NADP+ <=> Dihydrofolate + NADPH + H+ (R00939, EC 1.5.1.3). Catalysed by dihydrofolate reductase: folA; dihydromonapterin reductase / dihydrofolate reductase: BCS7_11570.

Reaction sequence 2
Step 1: GTP => Formamidopyrimidine nucleoside triphosphate. Reaction R00428 (folE), as in step 1 of reaction sequence 1.
Step 2: Formamidopyrimidine nucleoside triphosphate => 2,5-Diaminopyrimidine nucleoside triphosphate. Reaction R05046 (folE), as in step 2 of reaction sequence 1.
Step 3: 2,5-Diaminopyrimidine nucleoside triphosphate => 2,5-Diamino-6-(5'-triphosphoryl-3',4'-trihydroxy-2'-oxopentyl)-amino-4-oxopyrimidine. Reaction R05048 (folE), as in step 3 of reaction sequence 1.
Step 4: 2,5-Diamino-6-(5'-triphosphoryl-3',4'-trihydroxy-2'-oxopentyl)-amino-4-oxopyrimidine => 7,8-Dihydroneopterin 3'-triphosphate. Reaction R04639 (folE), as in step 4 of reaction sequence 1.
Step 5: 7,8-Dihydroneopterin 3'-triphosphate => 6-Carboxy-5,6,7,8-tetrahydropterin. 7,8-Dihydroneopterin 3'-triphosphate + H2O <=> 6-Carboxy-5,6,7,8-tetrahydropterin + Acetaldehyde + Triphosphate (R09959, EC 4.1.2.50). Catalysed by 6-pyruvoyltetrahydropterin/6-carboxytetrahydropterin synthase: BCS7_17015.
Step 6: 6-Carboxy-5,6,7,8-tetrahydropterin => 7-Carboxy-7-carbaguanine. 6-Carboxy-5,6,7,8-tetrahydropterin <=> 7-Carboxy-7-carbaguanine + Ammonia (R10002, EC 4.3.99.3). Catalysed by 7-carboxy-7-deazaguanine synthase: BCS7_17020.
Step 7: 7-Carboxy-7-carbaguanine => 7-Cyano-7-carbaguanine. 2 ATP + Ammonia + 7-Carboxy-7-carbaguanine <=> 2 AMP + 2 Diphosphate + 7-Cyano-7-carbaguanine (R09978, EC 6.3.4.20). Catalysed by 7-cyano-7-deazaguanine synthase: BCS7_05505.
Step 8: 7-Cyano-7-carbaguanine => 7-Aminomethyl-7-carbaguanine. 7-Aminomethyl-7-carbaguanine + 2 NADP+ <=> 7-Cyano-7-carbaguanine + 2 NADPH + 2 H+ (R07605, EC 1.7.1.13). Catalysed by 7-cyano-7-deazaguanine reductase: queF (BCS7_04955).

Reaction sequence 3
Step 1: GTP => (8S)-3',8-Cyclo-7,8-dihydroguanosine 5'-triphosphate. GTP + S-Adenosyl-L-methionine + Reduced acceptor <=> (8S)-3',8-Cyclo-7,8-dihydroguanosine 5'-triphosphate + 5'-Deoxyadenosine + L-Methionine + Acceptor (R09394, EC 4.1.99.22). Catalysed by GTP 3',8-cyclase: moaA (BCS7_07600).
Step 2: (8S)-3',8-Cyclo-7,8-dihydroguanosine 5'-triphosphate => Precursor Z. (8S)-3',8-Cyclo-7,8-dihydroguanosine 5'-triphosphate + H2O <=> Precursor Z + Diphosphate (R11372, EC 4.6.1.17). Catalysed by cyclic pyranopterin monophosphate synthase: moaC (BCS7_07610).
Step 3: Precursor Z => Molybdopterin. Precursor Z + 2 Thiocarboxy-[sulfur-carrier protein] <=> Molybdopterin + 2 Sulfur-carrier protein (R09395, EC 2.8.1.12). Catalysed by molybdopterin synthase catalytic subunit: moaE (BCS7_07620).
Step 4: Molybdopterin => Adenylated molybdopterin. ATP + Molybdopterin <=> Diphosphate + Adenylated molybdopterin (R09726, EC 2.7.7.75). Catalysed by molybdopterin adenylyltransferase: mogA (BCS7_18330).
Step 5: Adenylated molybdopterin => Molybdoenzyme molybdenum cofactor. Adenylated molybdopterin + Molybdate <=> Molybdoenzyme molybdenum cofactor + AMP + H2O (R09735, EC 2.10.1.1). Catalysed by molybdopterin molybdotransferase: BCS7_07490.

Further reactions
* GTP => 2,5-Diamino-6-(5-phospho-D-ribosylamino)pyrimidin-4(3H)-one. GTP + 4 H2O <=> Formate + 2,5-Diamino-6-(5-phospho-D-ribosylamino)pyrimidin-4(3H)-one + 2 Orthophosphate (R00425, EC 3.5.4.25). Catalysed by GTP cyclohydrolase II: ribA (BCS7_11910).
* 7,8-Dihydroneopterin 3'-triphosphate => 6-Pyruvoyltetrahydropterin. 7,8-Dihydroneopterin 3'-triphosphate <=> 6-Pyruvoyltetrahydropterin + Triphosphate (R04286, EC 4.2.3.12). Catalysed by 6-pyruvoyltetrahydropterin/6-carboxytetrahydropterin synthase: BCS7_17015.
* 7,8-Dihydroneopterin 3'-triphosphate <=> 7,8-Dihydromonapterin 3'-triphosphate (R11082, EC 5.1.99.7). Catalysed by D-erythro-7,8-dihydroneopterin triphosphate epimerase: folX (BCS7_14225).
* 7,8-Dihydroneopterin => 7,8-Dihydroxanthopterin. 7,8-Dihydroneopterin + Oxygen <=> 7,8-Dihydroxanthopterin + Formate + Glycolaldehyde (R11037, EC 1.13.11.81). Catalysed by 7,8-dihydroneopterin aldolase/epimerase/oxygenase: folB.
* 7,8-Dihydroneopterin <=> 7,8-Dihydromonapterin (R11073, EC 5.1.99.8). Catalysed by 7,8-dihydroneopterin aldolase/epimerase/oxygenase: folB.
* 7,8-Dihydromonapterin => 5,6,7,8-Tetrahydromonapterin. 5,6,7,8-Tetrahydromonapterin + NADP+ <=> 7,8-Dihydromonapterin + NADPH + H+ (R11019, EC 1.5.1.50). Catalysed by dihydromonapterin reductase / dihydrofolate reductase: BCS7_11570.
* Dihydrofolate <=> Folate. Dihydrofolate + NAD+ <=> Folate + NADH + H+ (R02235, EC 1.5.1.3). Catalysed by dihydrofolate reductase: folA.
* Folate => Tetrahydrofolate. Tetrahydrofolate + 2 NAD+ <=> Folate + 2 NADH + 2 H+ (R00937, EC 1.5.1.3). Catalysed by dihydrofolate reductase: folA.
* Tetrahydrofolate <=> THF-L-glutamate. ATP + Tetrahydrofolate + L-Glutamate <=> ADP + Orthophosphate + THF-L-glutamate (R00942, EC 6.3.2.17). Catalysed by dihydrofolate synthase / folylpolyglutamate synthase: BCS7_14275.
* Folate => Tetrahydrofolate. Tetrahydrofolate + 2 NADP+ <=> Folate + 2 NADPH + 2 H+ (R00940, EC 1.5.1.3). Catalysed by dihydrofolate reductase: folA.
* Dihydrofolate <=> Folate. Dihydrofolate + NADP+ <=> Folate + NADPH + H+ (R02236, EC 1.5.1.3). Catalysed by dihydrofolate reductase: folA.
* 7,8-Dihydrobiopterin => Tetrahydrobiopterin. Tetrahydrobiopterin + NADP+ <=> 7,8-Dihydrobiopterin + NADPH + H+ (R11765, EC 1.5.1.3). Catalysed by dihydrofolate reductase: folA.
* Molybdoenzyme molybdenum cofactor => Guanylyl molybdenum cofactor. Molybdoenzyme molybdenum cofactor + GTP <=> Guanylyl molybdenum cofactor + Diphosphate (R11581, EC 2.7.7.77). Catalysed by molybdenum cofactor guanylyltransferase: mobA (BCS7_21540).
* Chorismate => 4-Amino-4-deoxychorismate. Chorismate + L-Glutamine <=> 4-Amino-4-deoxychorismate + L-Glutamate (R01716, EC 2.6.1.85). Catalysed by para-aminobenzoate synthetase component II: BCS7_19225; para-aminobenzoate synthetase component I: pabB (BCS7_09970).
* 4-Amino-4-deoxychorismate => 4-Aminobenzoate. 4-Amino-4-deoxychorismate <=> 4-Aminobenzoate + Pyruvate (R05553, EC 4.1.3.38). Catalysed by 4-amino-4-deoxychorismate lyase: BCS7_12535.
* THF-polyglutamate <=> THF-polyglutamate. ATP + THF-polyglutamate(n) + L-Glutamate <=> ADP + Orthophosphate + THF-polyglutamate(n+1) (R04241, EC 6.3.2.17). Catalysed by dihydrofolate synthase / folylpolyglutamate synthase: BCS7_14275.

Other genes on the map
* BCS7_07605: molybdopterin biosynthesis protein

Name of this pathway: Folate biosynthesis - Pectobacterium odoriferum
KEGG pathway pcv00790
Class: Metabolism > Metabolism of cofactors and vitamins

Modules complete in this genome
* Tetrahydrofolate biosynthesis, GTP => THF (M00126)
* Molybdenum cofactor biosynthesis, GTP => molybdenum cofactor (M00880)
* PreQ1 biosynthesis, GTP => 7-Aminomethyl-7-deazaguanine (M00988)
